Organism: Marchantia polymorpha
Source: MapMan bin assignment (PLAZA 5.0)

Permease (8):
Mapoly0044s0057, Mapoly0010s0023, Mapoly0114s0001, Mapoly0025s0143, Mapoly0010s0024, Mapoly1204s0001, Mapoly0403s0001, Mapoly0854s0001

MapMan bin: Nutrient uptake > metal homeostasis > iron > non-vascular plant-specific uptake
Identifier: 25.4.2.3
Parent bin: Nutrient uptake > metal homeostasis > iron
Child terms with annotated genes: Nutrient uptake > metal homeostasis > iron > non-vascular plant-specific uptake > iron permease (FTR1) (8)
